Methane degradation in Clavispora lusitaniae ATCC 42720

Class: Energy metabolism. Proteins placed by automatic annotation (unreviewed entries).

Member: alcohol oxidase (EC 1.1.3.13). Genes: CLUG_01505 (C4XZX3)
  a primary alcohol + O2 = an aldehyde + H2O2 [RHEA:19829]
